Chlorocyclohexane and chlorobenzene degradation - Nocardia nova
KEGG pathway nno00361
Organism: Nocardia nova (Prokaryotes > Bacteria > Actinomycetota > Nocardia)
Genes are placed on KEGG's reference pathway by orthology. The organism may not use every step.
Class: Metabolism > Xenobiotics biodegradation and metabolism

Reactions
* 1,3,4,6-Tetrachloro-1,4-cyclohexadiene => 2,4,5-Trichloro-2,5-cyclohexadiene-1-ol. 1,3,4,6-Tetrachloro-1,4-cyclohexadiene + H2O <=> 2,4,5-Trichloro-2,5-cyclohexadiene-1-ol + Hydrochloric acid (R05369, EC 3.8.1.5). Catalysed by haloalkane dehalogenase: dhmA2 (NONO_c48280), NONO_c72790, dhmA1 (NONO_c01140).
* 2,4,5-Trichloro-2,5-cyclohexadiene-1-ol => 2,5-Dichloro-2,5-cyclohexadiene-1,4-diol. 2,4,5-Trichloro-2,5-cyclohexadiene-1-ol + H2O <=> 2,5-Dichloro-2,5-cyclohexadiene-1,4-diol + Hydrochloric acid (R05370, EC 3.8.1.5). Catalysed by haloalkane dehalogenase: dhmA2, NONO_c72790, dhmA1.
* 2,5-Dichloro-carboxymethylenebut-2-en-4-olide => 2,5-Dichloro-4-oxohex-2-enedioate. 2,5-Dichloro-carboxymethylenebut-2-en-4-olide + H2O <=> 2,5-Dichloro-4-oxohex-2-enedioate (R06835, EC 3.1.1.45). Catalysed by carboxymethylenebutenolidase: NONO_c01900, NONO_c10740, NONO_c12770.
* Chloroacetic acid => Glycolate. Chloroacetic acid + H2O <=> Glycolate + Hydrochloric acid (R05287, EC 3.8.1.2, 3.8.1.3). Catalysed by 2-haloacid dehalogenase: NONO_c71970; haloacetate dehalogenase: NONO_c41970.
* cis-2-Chloro-4-carboxymethylenebut-2-en-1,4-olide => 2-Chloromaleylacetate. cis-2-Chloro-4-carboxymethylenebut-2-en-1,4-olide + H2O <=> 2-Chloromaleylacetate (R05511, EC 3.1.1.45). Catalysed by carboxymethylenebutenolidase: NONO_c01900, NONO_c10740, NONO_c12770.
* trans-4-Carboxymethylenebut-2-en-4-olide => 2-Maleylacetate. trans-4-Carboxymethylenebut-2-en-4-olide + H2O <=> 2-Maleylacetate (R06838, EC 3.1.1.45). Catalysed by carboxymethylenebutenolidase: NONO_c01900, NONO_c10740, NONO_c12770.
* cis-4-Carboxymethylenebut-2-en-4-olide => 2-Maleylacetate. cis-4-Carboxymethylenebut-2-en-4-olide + H2O <=> 2-Maleylacetate (R03893, EC 3.1.1.45). Catalysed by carboxymethylenebutenolidase: NONO_c01900, NONO_c10740, NONO_c12770.
* Protoanemonin => cis-Acetylacrylate. Protoanemonin + H2O <=> cis-Acetylacrylate (R05510, EC 3.1.1.45). Catalysed by carboxymethylenebutenolidase: NONO_c01900, NONO_c10740, NONO_c12770.
* 4-Chlorocatechol => 5-Chloro-2-hydroxymuconic semialdehyde. 4-Chlorocatechol + Oxygen <=> 5-Chloro-2-hydroxymuconic semialdehyde (R05406, EC 1.13.11.2). Catalysed by catechol 2,3-dioxygenase: NONO_c50160; catechol 2,3-dioxygenase: NONO_c44050.
* beta-1,2,3,4,5,6-Hexachlorocyclohexane => beta-2,3,4,5,6-Pentachlorocyclohexanol. beta-1,2,3,4,5,6-Hexachlorocyclohexane + H2O <=> beta-2,3,4,5,6-Pentachlorocyclohexanol + Hydrochloric acid (R07669, EC 3.8.1.5). Catalysed by haloalkane dehalogenase: dhmA2, NONO_c72790, dhmA1.
* beta-2,3,4,5,6-Pentachlorocyclohexanol => beta-2,3,5,6-Tetrachloro-1,4-cyclohexanediol. beta-2,3,4,5,6-Pentachlorocyclohexanol + H2O <=> beta-2,3,5,6-Tetrachloro-1,4-cyclohexanediol + Hydrochloric acid (R07670, EC 3.8.1.5). Catalysed by haloalkane dehalogenase: dhmA2, NONO_c72790, dhmA1.
* 2,3,5-Trichlorodienelactone => 2,3,5-Trichloromaleylacetate. 2,3,5-Trichlorodienelactone + H2O <=> 2,3,5-Trichloromaleylacetate (R09136, EC 3.1.1.45). Catalysed by carboxymethylenebutenolidase: NONO_c01900, NONO_c10740, NONO_c12770.
